Glutathione biosynthesis in Thiomonas bhubaneswarensis

Class: Sulfur metabolism. Proteins placed by automatic annotation (unreviewed entries).

Sub-pathway: glutathione from L-cysteine and L-glutamate
Step 2 of 2: glutathione synthase (EC 6.3.2.3). Genes: gshB (Ga0061069_10361, A0A0K6HWU4)
  gamma-L-glutamyl-L-cysteine + glycine + ATP = glutathione + ADP + phosphate + H(+) [RHEA:13557]
